Tetrahydrofolate biosynthesis in Halostagnicola kamekurae

Class: Cofactor biosynthesis. Proteins placed by automatic annotation (unreviewed entries).

Sub-pathway: 2-amino-4-hydroxy-6-hydroxymethyl-7,8-dihydropteridine diphosphate from 7,8-dihydroneopterin triphosphate
Step 3 of 4: dihydroneopterin aldolase (EC 4.1.2.25). Genes: mptD (SAMN04488556_1929, A0A1I6RN86)
  7,8-dihydroneopterin = 6-hydroxymethyl-7,8-dihydropterin + glycolaldehyde [RHEA:10540]
Step 4 of 4: 2-amino-4-hydroxy-6-hydroxymethyldihydropteridine diphosphokinase (EC 2.7.6.3). Genes: mptE (SAMN04488556_1696, A0A1I6QXZ9)
  6-hydroxymethyl-7,8-dihydropterin + ATP = (7,8-dihydropterin-6-yl)methyl diphosphate + AMP + H(+) [RHEA:11412]
